Organism: Cucumis sativus
Source: PlantRegMap
Method: promoter scan with the factor's binding motif, no further support

Genes with the motif in their promoter (338):
Cucsa.001300, Cucsa.102230, Cucsa.094650, Cucsa.359560, Cucsa.134360, Cucsa.199990, Cucsa.234080, Cucsa.066760, Cucsa.314050, Cucsa.136200, Cucsa.337300, Cucsa.312730, Cucsa.043090, Cucsa.077920, Cucsa.150110, Cucsa.254270, Cucsa.220320, Cucsa.318610, Cucsa.041960, Cucsa.058380, Cucsa.394260, Cucsa.132550, Cucsa.355710, Cucsa.292820, Cucsa.300830,
Cucsa.259590, Cucsa.159870, Cucsa.275700, Cucsa.355860, Cucsa.352830, Cucsa.094290, Cucsa.136370, Cucsa.101510, Cucsa.396030, Cucsa.044060, Cucsa.375480, Cucsa.187410, Cucsa.060040, Cucsa.302920, Cucsa.318830, Cucsa.366650, Cucsa.077360, Cucsa.327620, Cucsa.173410, Cucsa.306500, Cucsa.153630, Cucsa.360940, Cucsa.045300, Cucsa.151200, Cucsa.077570,
Cucsa.383200, Cucsa.340630, Cucsa.360600, Cucsa.073260, Cucsa.213540, Cucsa.139390, Cucsa.126050, Cucsa.043130, Cucsa.011210, Cucsa.101970, Cucsa.198840, Cucsa.175920, Cucsa.309280, Cucsa.325930, Cucsa.299410, Cucsa.393910, Cucsa.280330, Cucsa.017820, Cucsa.045690, Cucsa.156970, Cucsa.183340, Cucsa.182110, Cucsa.364580, Cucsa.125550, Cucsa.338650,
Cucsa.097260, Cucsa.360020, Cucsa.213480, Cucsa.206810, Cucsa.342730, Cucsa.343210, Cucsa.271840, Cucsa.245710, Cucsa.196520, Cucsa.135550, Cucsa.352990, Cucsa.231900, Cucsa.141980, Cucsa.148330, Cucsa.242560, Cucsa.344910, Cucsa.284820, Cucsa.200420, Cucsa.322690, Cucsa.142820, Cucsa.102210, Cucsa.384950, Cucsa.087930, Cucsa.114970, Cucsa.046650,
Cucsa.116570, Cucsa.245390, Cucsa.127840, Cucsa.088150, Cucsa.102810, Cucsa.160900, Cucsa.284230, Cucsa.046670, Cucsa.015350, Cucsa.056250, Cucsa.126770, Cucsa.266970, Cucsa.085770, Cucsa.104310, Cucsa.362730, Cucsa.140390, Cucsa.048270, Cucsa.066110, Cucsa.147650, Cucsa.064400, Cucsa.126270, Cucsa.062530, Cucsa.132560, Cucsa.359380, Cucsa.043730,
Cucsa.057870, Cucsa.352340, Cucsa.241440, Cucsa.395780, Cucsa.068430, Cucsa.072930, Cucsa.140220, Cucsa.094500, Cucsa.346060, Cucsa.079290, Cucsa.050210, Cucsa.122990, Cucsa.045040, Cucsa.105310, Cucsa.003840, Cucsa.013920, Cucsa.126460, Cucsa.057850, Cucsa.057820, Cucsa.125520, Cucsa.121970, Cucsa.273610, Cucsa.336020, Cucsa.332530, Cucsa.200340,
Cucsa.075500, Cucsa.357580, Cucsa.282540, Cucsa.131920, Cucsa.102200, Cucsa.282570, Cucsa.322010, Cucsa.358690, Cucsa.184860, Cucsa.126960, Cucsa.340770, Cucsa.386800, Cucsa.250600, Cucsa.003850, Cucsa.122080, Cucsa.073220, Cucsa.144300, Cucsa.065730, Cucsa.032510, Cucsa.074830, Cucsa.046530, Cucsa.022870, Cucsa.342990, Cucsa.146540, Cucsa.258660,
Cucsa.058950, Cucsa.097870, Cucsa.349540, Cucsa.365170, Cucsa.075550, Cucsa.293990, Cucsa.242150, Cucsa.177170, Cucsa.159110, Cucsa.306850, Cucsa.378560, Cucsa.257760, Cucsa.184930, Cucsa.272460, Cucsa.123720, Cucsa.337650, Cucsa.127070, Cucsa.205400, Cucsa.011650, Cucsa.142100, Cucsa.165220, Cucsa.004990, Cucsa.043120, Cucsa.256030, Cucsa.377830,
Cucsa.219520, Cucsa.045910, Cucsa.055310, Cucsa.213010, Cucsa.002980, Cucsa.072640, Cucsa.173530, Cucsa.128430, Cucsa.253520, Cucsa.042510, Cucsa.391940, Cucsa.280810, Cucsa.220170, Cucsa.150080, Cucsa.204880, Cucsa.160910, Cucsa.090680, Cucsa.167000, Cucsa.058800, Cucsa.091660, Cucsa.322800, Cucsa.094430, Cucsa.047690, Cucsa.010960, Cucsa.096100,
Cucsa.273740, Cucsa.059600, Cucsa.296050, Cucsa.149320, Cucsa.276280, Cucsa.112750, Cucsa.161610, Cucsa.136710, Cucsa.383120, Cucsa.114760, Cucsa.364980, Cucsa.139490, Cucsa.104910, Cucsa.185810, Cucsa.391740, Cucsa.207370, Cucsa.398150, Cucsa.046020, Cucsa.088400, Cucsa.367190, Cucsa.275680, Cucsa.367080, Cucsa.143010, Cucsa.352450, Cucsa.332500,
Cucsa.245730, Cucsa.219310, Cucsa.311480, Cucsa.135500, Cucsa.083450, Cucsa.176600, Cucsa.345830, Cucsa.014720, Cucsa.131030, Cucsa.394200, Cucsa.010840, Cucsa.248440, Cucsa.066540, Cucsa.363490, Cucsa.031420, Cucsa.104460, Cucsa.284400, Cucsa.199000, Cucsa.267160, Cucsa.116340, Cucsa.101500, Cucsa.312850, Cucsa.308840, Cucsa.386660, Cucsa.318670,
Cucsa.013890, Cucsa.260470, Cucsa.252690, Cucsa.094490, Cucsa.384830, Cucsa.156270, Cucsa.184400, Cucsa.031430, Cucsa.163310, Cucsa.311840, Cucsa.310330, Cucsa.065620, Cucsa.011610, Cucsa.371010, Cucsa.394420, Cucsa.275630, Cucsa.306580, Cucsa.091520, Cucsa.079920, Cucsa.255010, Cucsa.241630, Cucsa.203190, Cucsa.058260, Cucsa.255880, Cucsa.392390,
Cucsa.309070, Cucsa.266030, Cucsa.116430, Cucsa.141700, Cucsa.197140, Cucsa.244600, Cucsa.057790, Cucsa.350720, Cucsa.141610, Cucsa.252480, Cucsa.062050, Cucsa.342280, Cucsa.280670, Cucsa.289460, Cucsa.252420, Cucsa.175930, Cucsa.394410, Cucsa.350580, Cucsa.312370, Cucsa.272560, Cucsa.304250, Cucsa.079760, Cucsa.176360, Cucsa.199930, Cucsa.090500,
Cucsa.109800, Cucsa.258790, Cucsa.105990, Cucsa.047760, Cucsa.255070, Cucsa.034380, Cucsa.337130, Cucsa.128250, Cucsa.197470, Cucsa.152600, Cucsa.254870, Cucsa.178450, Cucsa.164780

Regulon: Cucsa.173670 targets
